# Thiamine metabolism - Flavobacterium branchiophilum
KEGG pathway fbr00730
Organism: Flavobacterium branchiophilum (Prokaryotes > Bacteria > Bacteroidota > Flavobacterium)
Derived from the reference map by orthology, which does not show that the pathway is active here.
Only part of this genome's gene assignments is listed here.
Class: Metabolism > Metabolism of cofactors and vitamins

## Reactions
- Thiamin monophosphate => Thiamin diphosphate. ATP + Thiamin monophosphate <=> ADP + Thiamin diphosphate (R00617, EC 2.7.4.16). Catalysed by thiamine-monophosphate kinase: thiL (FBFL15_3017).
- Thiamin monophosphate => Thiamine. Thiamin monophosphate + H2O <=> Thiamine + Orthophosphate (R02135, EC 3.1.3.100). Catalysed by ribosome biogenesis GTPase / thiamine phosphate phosphatase: rsgA (FBFL15_2632).
- Thiamin diphosphate => Thiamin monophosphate. Thiamin diphosphate + H2O <=> Thiamin monophosphate + Orthophosphate (R00615, EC 3.6.1.-). Catalysed by ribosome biogenesis GTPase / thiamine phosphate phosphatase: rsgA.
- Thiamin diphosphate => Thiamin triphosphate. Thiamin diphosphate + ADP <=> Thiamin triphosphate + AMP (R11319, EC 2.7.4.3). Catalysed by adenylate kinase: adk (FBFL15_0992).
- D-Glyceraldehyde 3-phosphate + Pyruvate => 1-Deoxy-D-xylulose 5-phosphate. Pyruvate + D-Glyceraldehyde 3-phosphate <=> 1-Deoxy-D-xylulose 5-phosphate + CO2 (R05636, EC 2.2.1.7). Catalysed by 1-deoxy-D-xylulose-5-phosphate synthase: dxs (FBFL15_3073).
